Cell wall organisation > pectin > modification and degradation > pectin-dependent cell adhesion > regulatory protein (ELMO)
Manihot esculenta, MapMan bin assignment (MapMan store resource 540)

Identifier: 21.3.5.5.5
Parent bin: Cell wall organisation > pectin > modification and degradation > pectin-dependent cell adhesion

Genes assigned to this bin (5):
LOC110599921, LOC110613367, LOC110616451, LOC110620974, LOC110628700
